One subsystem of AGORA2 Planococcus massiliensis DSM 28915, a genome-scale metabolic model of Planococcus massiliensis DSM 28915, version 2.01: 8 reactions and 13 genes.
Reactions are grouped by the subsystem they have in other AGORA2 strains.

- D-Galactonate -> 2-Dehydro-3-deoxy-D-galactonate + H2O in the cytoplasm. galactonate dehydratase (EC 4.2.1.6), encoded by BN1080_RS04860. MetaNetX MNXR2500.
- 2-Dehydro-3-deoxy-D-galactonate + ATP -> 2-Dehydro-3-deoxy-D-galactonate 6-phosphate + ADP + H+ in the cytoplasm. 2-dehydro-3-deoxygalactonokinase (EC 2.7.1.58), encoded by BN1080_RS04840. MetaNetX MNXR33792.
- H2O + Lactose -> D-Galactose + D-glucose in the cytoplasm. b-galactosidase (EC 3.2.1.23), encoded by BN1080_RS09805 or BN1080_RS13760 or BN1080_RS13765. MetaNetX MNXR93705.
- ATP + D-Galactose -> ADP + D-galactopyranose 1-phosphate + H+ in the cytoplasm. Galactokinase (EC 2.7.1.6), encoded by BN1080_RS13735. MetaNetX MNXR32659.
- D-galactopyranose 1-phosphate + H+ + UTP <-> Diphosphate + UDP-D-galactose(2-) in the cytoplasm. Galactose-1-Phosphate Uridylyltransferase (EC 2.7.7.10, 2.7.7.64), encoded by BN1080_RS13745. Rhea 14212; KEGG R00502; MetaNetX MNXR100014.
- UDPglucose <-> UDP-D-galactose(2-) in the cytoplasm. UDPglucose 4-Epimerase (EC 5.1.3.2), encoded by BN1080_RS04920 or BN1080_RS04915 or BN1080_RS13740. KEGG R00291; MetaNetX MNXR105057.
- D-galactopyranose 1-phosphate + UDPglucose <-> D-Glucose 1-phosphate + UDP-D-galactose(2-) in the cytoplasm. UDPglucose-Hexose-1-Phosphate Uridylyltransferase (EC 2.7.7.12), encoded by BN1080_RS13745. KEGG R00955; MetaNetX MNXR105090.
- D-Glucose 1-phosphate + H+ + UTP <-> Diphosphate + UDPglucose in the cytoplasm. UTP-Glucose-1-Phosphate Uridylyltransferase (EC 2.7.7.9), encoded by BN1080_RS04635 or BN1080_RS04405 or BN1080_RS05030. MetaNetX MNXR69105.

Subsystem: Galactose metabolism